Thecc1EG037888 targets
Theobroma cacao, PlantRegMap

Method: promoter scan with the factor's binding motif, no further support

Genes with the motif in their promoter (438):
Thecc1EG023669, Thecc1EG037674, Thecc1EG041658, Thecc1EG011445, Thecc1EG030655, Thecc1EG002445, Thecc1EG007835, Thecc1EG020139, Thecc1EG045018, Thecc1EG004584, Thecc1EG046238, Thecc1EG004612, Thecc1EG030579, Thecc1EG005007, Thecc1EG024637, Thecc1EG017237, Thecc1EG001998, Thecc1EG029027, Thecc1EG026287, Thecc1EG001981, Thecc1EG004444, Thecc1EG013822, Thecc1EG031288, Thecc1EG005796, Thecc1EG011372,
Thecc1EG022783, Thecc1EG025354, Thecc1EG000231, Thecc1EG022704, Thecc1EG013978, Thecc1EG025038, Thecc1EG007683, Thecc1EG015499, Thecc1EG001196, Thecc1EG016198, Thecc1EG037092, Thecc1EG041008, Thecc1EG014290, Thecc1EG003929, Thecc1EG042741, Thecc1EG028275, Thecc1EG016330, Thecc1EG004838, Thecc1EG014633, Thecc1EG011596, Thecc1EG040005, Thecc1EG041713, Thecc1EG007173, Thecc1EG010409, Thecc1EG037755,
Thecc1EG028478, Thecc1EG015628, Thecc1EG016111, Thecc1EG003791, Thecc1EG012173, Thecc1EG030660, Thecc1EG030204, Thecc1EG020708, Thecc1EG034868, Thecc1EG029501, Thecc1EG042314, Thecc1EG016672, Thecc1EG041047, Thecc1EG045881, Thecc1EG031655, Thecc1EG034691, Thecc1EG014560, Thecc1EG043184, Thecc1EG029459, Thecc1EG005278, Thecc1EG032032, Thecc1EG042258, Thecc1EG037304, Thecc1EG020465, Thecc1EG027704,
Thecc1EG010860, Thecc1EG037675, Thecc1EG041781, Thecc1EG010340, Thecc1EG022234, Thecc1EG029752, Thecc1EG035896, Thecc1EG029615, Thecc1EG029345, Thecc1EG047057, Thecc1EG006940, Thecc1EG002957, Thecc1EG007669, Thecc1EG010757, Thecc1EG044345, Thecc1EG040298, Thecc1EG036535, Thecc1EG013953, Thecc1EG002907, Thecc1EG006624, Thecc1EG041951, Thecc1EG032982, Thecc1EG032278, Thecc1EG026506, Thecc1EG033889,
Thecc1EG026570, Thecc1EG044295, Thecc1EG033764, Thecc1EG008118, Thecc1EG038317, Thecc1EG033704, Thecc1EG028712, Thecc1EG020478, Thecc1EG043360, Thecc1EG002435, Thecc1EG015723, Thecc1EG008586, Thecc1EG030755, Thecc1EG027171, Thecc1EG021311, Thecc1EG035504, Thecc1EG026751, Thecc1EG037251, Thecc1EG030414, Thecc1EG019390, Thecc1EG038402, Thecc1EG005929, Thecc1EG034026, Thecc1EG014784, Thecc1EG004187,
Thecc1EG031675, Thecc1EG045756, Thecc1EG006964, Thecc1EG005123, Thecc1EG029005, Thecc1EG030119, Thecc1EG015173, Thecc1EG006651, Thecc1EG037910, Thecc1EG037308, Thecc1EG017718, Thecc1EG009774, Thecc1EG030315, Thecc1EG005011, Thecc1EG004835, Thecc1EG005686, Thecc1EG006164, Thecc1EG010975, Thecc1EG036337, Thecc1EG010198, Thecc1EG025079, Thecc1EG012210, Thecc1EG030717, Thecc1EG046171, Thecc1EG041362,
Thecc1EG034744, Thecc1EG010884, Thecc1EG042328, Thecc1EG041743, Thecc1EG041987, Thecc1EG020128, Thecc1EG000681, Thecc1EG011866, Thecc1EG002441, Thecc1EG020682, Thecc1EG011024, Thecc1EG005009, Thecc1EG006941, Thecc1EG034367, Thecc1EG015172, Thecc1EG006448, Thecc1EG003773, Thecc1EG038499, Thecc1EG005460, Thecc1EG019713, Thecc1EG046330, Thecc1EG037591, Thecc1EG039087, Thecc1EG021630, Thecc1EG036991,
Thecc1EG040022, Thecc1EG037542, Thecc1EG026479, Thecc1EG010483, Thecc1EG028518, Thecc1EG009915, Thecc1EG030706, Thecc1EG019937, Thecc1EG002693, Thecc1EG014830, Thecc1EG046081, Thecc1EG044606, Thecc1EG003217, Thecc1EG032988, Thecc1EG002597, Thecc1EG039331, Thecc1EG034321, Thecc1EG016426, Thecc1EG002003, Thecc1EG014656, Thecc1EG025255, Thecc1EG029638, Thecc1EG012401, Thecc1EG029592, Thecc1EG021961,
Thecc1EG037310, Thecc1EG043427, Thecc1EG037911, Thecc1EG046106, Thecc1EG030317, Thecc1EG000767, Thecc1EG028738, Thecc1EG006752, Thecc1EG025011, Thecc1EG032726, Thecc1EG025120, Thecc1EG000691, Thecc1EG036804, Thecc1EG001577, Thecc1EG000607, Thecc1EG007722, Thecc1EG031944, Thecc1EG025027, Thecc1EG026614, Thecc1EG006325, Thecc1EG041684, Thecc1EG000289, Thecc1EG005233, Thecc1EG044392, Thecc1EG003775,
Thecc1EG041478, Thecc1EG017031, Thecc1EG005600, Thecc1EG010341, Thecc1EG044903, Thecc1EG034250, Thecc1EG007575, Thecc1EG030518, Thecc1EG007700, Thecc1EG020094, Thecc1EG005859, Thecc1EG021037, Thecc1EG018695, Thecc1EG021639, Thecc1EG034291, Thecc1EG005209, Thecc1EG023187, Thecc1EG041869, Thecc1EG020666, Thecc1EG038565, Thecc1EG019740, Thecc1EG045262, Thecc1EG000701, Thecc1EG014929, Thecc1EG015010,
Thecc1EG002276, Thecc1EG024059, Thecc1EG034644, Thecc1EG021987, Thecc1EG043214, Thecc1EG036196, Thecc1EG035613, Thecc1EG024635, Thecc1EG019471, Thecc1EG021771, Thecc1EG031359, Thecc1EG006135, Thecc1EG042003, Thecc1EG007766, Thecc1EG041868, Thecc1EG037861, Thecc1EG029981, Thecc1EG011431, Thecc1EG012414, Thecc1EG031741, Thecc1EG005068, Thecc1EG033747, Thecc1EG041604, Thecc1EG015196, Thecc1EG030040,
Thecc1EG039168, Thecc1EG021273, Thecc1EG041811, Thecc1EG001066, Thecc1EG011789, Thecc1EG018115, Thecc1EG006292, Thecc1EG038154, Thecc1EG041712, Thecc1EG039852, Thecc1EG021793, Thecc1EG017296, Thecc1EG021337, Thecc1EG012126, Thecc1EG028350, Thecc1EG027482, Thecc1EG026604, Thecc1EG037951, Thecc1EG021710, Thecc1EG030262, Thecc1EG037281, Thecc1EG014603, Thecc1EG021255, Thecc1EG015567, Thecc1EG022350,
Thecc1EG041166, Thecc1EG006772, Thecc1EG031831, Thecc1EG016816, Thecc1EG037629, Thecc1EG034268, Thecc1EG024322, Thecc1EG034498, Thecc1EG008431, Thecc1EG004699, Thecc1EG029764, Thecc1EG015676, Thecc1EG045019, Thecc1EG028188, Thecc1EG016199, Thecc1EG046184, Thecc1EG000317, Thecc1EG041007, Thecc1EG030007, Thecc1EG021856, Thecc1EG001868, Thecc1EG008825, Thecc1EG040633, Thecc1EG026688, Thecc1EG034386,
Thecc1EG022421, Thecc1EG037950, Thecc1EG042800, Thecc1EG019432, Thecc1EG038367, Thecc1EG009826, Thecc1EG019762, Thecc1EG000984, Thecc1EG028053, Thecc1EG007486, Thecc1EG043426, Thecc1EG034681, Thecc1EG043378, Thecc1EG012504, Thecc1EG011299, Thecc1EG015016, Thecc1EG022233, Thecc1EG027002, Thecc1EG020125, Thecc1EG030756, Thecc1EG009618, Thecc1EG015976, Thecc1EG012327, Thecc1EG029213, Thecc1EG025211,
Thecc1EG020704, Thecc1EG016759, Thecc1EG038066, Thecc1EG013823, Thecc1EG041253, Thecc1EG020055, Thecc1EG025164, Thecc1EG004827, Thecc1EG022190, Thecc1EG037264, Thecc1EG029718, Thecc1EG022455, Thecc1EG016039, Thecc1EG007591, Thecc1EG004758, Thecc1EG030551, Thecc1EG036484, Thecc1EG036433, Thecc1EG016815, Thecc1EG041247, Thecc1EG012701, Thecc1EG030473, Thecc1EG000986, Thecc1EG004317, Thecc1EG001715,
Thecc1EG027810, Thecc1EG017468, Thecc1EG040719, Thecc1EG017555, Thecc1EG030243, Thecc1EG037345, Thecc1EG005930, Thecc1EG007576, Thecc1EG019415, Thecc1EG005770, Thecc1EG032333, Thecc1EG005857, Thecc1EG021873, Thecc1EG034372, Thecc1EG021297, Thecc1EG012467, Thecc1EG034692, Thecc1EG025966, Thecc1EG008213, Thecc1EG006537, Thecc1EG008119, Thecc1EG043568, Thecc1EG002179, Thecc1EG037032, Thecc1EG002002,
Thecc1EG030890, Thecc1EG025848, Thecc1EG036891, Thecc1EG031171, Thecc1EG003880, Thecc1EG000631, Thecc1EG012183, Thecc1EG004681, Thecc1EG028132, Thecc1EG022427, Thecc1EG002740, Thecc1EG031677, Thecc1EG007348, Thecc1EG017481, Thecc1EG001181, Thecc1EG022080, Thecc1EG034457, Thecc1EG024636, Thecc1EG006538, Thecc1EG002410, Thecc1EG000392, Thecc1EG045151, Thecc1EG010891, Thecc1EG020514, Thecc1EG036286,
Thecc1EG033562, Thecc1EG015694, Thecc1EG005837, Thecc1EG046696, Thecc1EG046703, Thecc1EG006232, Thecc1EG018571, Thecc1EG000702, Thecc1EG001238, Thecc1EG000232, Thecc1EG025025, Thecc1EG044576, Thecc1EG000342
